# Tyrosine metabolism - Actinomadura sp. WMMB 499
KEGG pathway actw00350
Organism: Actinomadura sp. WMMB 499 (Prokaryotes > Bacteria > Actinomycetota > Actinomadura)
Projected from a reference pathway through KEGG orthologs, so not all of it need apply to this organism.
Class: Metabolism > Amino acid metabolism

## Tyrosine degradation, tyrosine => homogentisate (module M00044, partly present)
(1) L-Tyrosine <=> 3-(4-Hydroxyphenyl)pyruvate. L-Tyrosine + 2-Oxoglutarate <=> 3-(4-Hydroxyphenyl)pyruvate + L-Glutamate (R00734, EC 2.6.1.1, 2.6.1.9). Catalysed by aspartate aminotransferase: F7P10_24810, F7P10_40545; histidinol-phosphate aminotransferase: F7P10_08660, hisC (F7P10_18105), F7P10_37175.
(2) 3-(4-Hydroxyphenyl)pyruvate => Homogentisate. 3-(4-Hydroxyphenyl)pyruvate + Oxygen <=> Homogentisate + CO2 (R02521, EC 1.13.11.27). Catalysed by 4-hydroxyphenylpyruvate dioxygenase: hppD (F7P10_30455).
(3) Homogentisate => 4-Maleylacetoacetate. Homogentisate + Oxygen <=> 4-Maleylacetoacetate (R02519, EC 1.13.11.5). Catalysed by homogentisate 1,2-dioxygenase: F7P10_23415.
(4) 4-Maleylacetoacetate => 4-Fumarylacetoacetate. Reaction R03181. No gene is listed for this step.
(5) 4-Fumarylacetoacetate => Acetoacetate + Fumarate. Acetoacetate + Fumarate <=> 4-Fumarylacetoacetate + H2O (R01364, EC 3.7.1.2). Catalysed by fumarylacetoacetase: fahA (F7P10_13435), fahA (F7P10_23405).

## Further reactions
- 5-Carboxymethyl-2-hydroxymuconate <=> 5-Carboxy-2-oxohept-3-enedioate (R04379, EC 5.3.3.10). Catalysed by 5-carboxymethyl-2-hydroxymuconate isomerase: F7P10_22330.
- 3,4-Dihydroxy-L-phenylalanine => Dopamine. 3,4-Dihydroxy-L-phenylalanine <=> Dopamine + CO2 (R02080, EC 4.1.1.28). Catalysed by aromatic-L-amino-acid/L-tryptophan decarboxylase: F7P10_39865.
- 3,4-Dihydroxyphenylacetaldehyde => 3,4-Dihydroxyphenylacetate. 3,4-Dihydroxyphenylacetaldehyde + NAD+ + H2O <=> 3,4-Dihydroxyphenylacetate + NADH + H+ (R03300, EC 1.2.1.39). Catalysed by phenylacetaldehyde dehydrogenase: F7P10_02050.
- L-Tyrosine => Tyramine. L-Tyrosine <=> Tyramine + CO2 (R00736, EC 4.1.1.28). Catalysed by aromatic-L-amino-acid/L-tryptophan decarboxylase: F7P10_39865.
- Tyramine => 4-Hydroxyphenylacetaldehyde. Tyramine + H2O + Oxygen <=> 4-Hydroxyphenylacetaldehyde + Ammonia + Hydrogen peroxide (R02382, EC 1.4.3.21, 1.4.3.4). Catalysed by monoamine oxidase: F7P10_35715; primary-amine oxidase: F7P10_35525.
- 4-Hydroxyphenylacetaldehyde <=> 4-Hydroxyphenylacetate. 4-Hydroxyphenylacetaldehyde + NAD+ + H2O <=> 4-Hydroxyphenylacetate + NADH + H+ (R02695, EC 1.2.1.39). Catalysed by phenylacetaldehyde dehydrogenase: F7P10_02050.
- Maleylpyruvate <=> 3-Fumarylpyruvate (R03868, EC 5.2.1.4). Catalysed by maleylpyruvate isomerase: F7P10_01530.
- 3-Fumarylpyruvate => Pyruvate + Fumarate. 3-Fumarylpyruvate + H2O <=> Fumarate + Pyruvate (R01085, EC 3.7.1.5). Catalysed by acylpyruvate hydrolase: F7P10_09540.
- 4-Hydroxyphenylacetaldehyde => 4-Hydroxyphenylethanol. 4-Hydroxyphenylethanol + NAD+ <=> 4-Hydroxyphenylacetaldehyde + NADH + H+ (R04304, EC 1.1.1.90). Catalysed by aryl-alcohol dehydrogenase: F7P10_17660.
- 2,4-Dihydroxyhept-2-enedioate => Succinate semialdehyde. Succinate semialdehyde + Pyruvate <=> 2,4-Dihydroxyhept-2-enedioate (R01647, EC 4.1.2.52). Catalysed by 4-hydroxy-2-oxoheptanedioate aldolase: F7P10_23170.
- Succinate semialdehyde => Succinate. Succinate semialdehyde + NAD+ + H2O <=> Succinate + NADH + H+ (R00713, EC 1.2.1.16). Catalysed by succinate-semialdehyde dehydrogenase / glutarate-semialdehyde dehydrogenase: F7P10_25465, F7P10_41340.
- Succinate semialdehyde => Succinate. Succinate semialdehyde + NADP+ + H2O <=> Succinate + NADPH + H+ (R00714, EC 1.2.1.16, 1.2.1.79). Catalysed by succinate-semialdehyde dehydrogenase / glutarate-semialdehyde dehydrogenase: F7P10_25465, F7P10_41340.
- Dopamine => 3,4-Dihydroxyphenylacetaldehyde. Dopamine + H2O + Oxygen <=> 3,4-Dihydroxyphenylacetaldehyde + Ammonia + Hydrogen peroxide (R04300, EC 1.4.3.21, 1.4.3.4). Catalysed by monoamine oxidase: F7P10_35715; primary-amine oxidase: F7P10_35525.
- 3-Methoxytyramine => 3-Methoxy-4-hydroxyphenylacetaldehyde. 3-Methoxytyramine + H2O + Oxygen <=> 3-Methoxy-4-hydroxyphenylacetaldehyde + Hydrogen peroxide + Ammonia (R04890, EC 1.4.3.4). Catalysed by monoamine oxidase: F7P10_35715.
- L-Noradrenaline => 3,4-Dihydroxymandelaldehyde. L-Noradrenaline + H2O + Oxygen <=> 3,4-Dihydroxymandelaldehyde + Ammonia + Hydrogen peroxide (R02532, EC 1.4.3.4). Catalysed by monoamine oxidase: F7P10_35715.
- L-Normetanephrine => 3-Methoxy-4-hydroxyphenylglycolaldehyde. L-Normetanephrine + H2O + Oxygen <=> 3-Methoxy-4-hydroxyphenylglycolaldehyde + Ammonia + Hydrogen peroxide (R04893, EC 1.4.3.4). Catalysed by monoamine oxidase: F7P10_35715.
- L-Adrenaline => 3,4-Dihydroxymandelaldehyde. L-Adrenaline + H2O + Oxygen <=> 3,4-Dihydroxymandelaldehyde + Methylamine + Hydrogen peroxide (R02919, EC 1.4.3.4). Catalysed by monoamine oxidase: F7P10_35715.
- L-Metanephrine => 3-Methoxy-4-hydroxyphenylglycolaldehyde. L-Metanephrine + H2O + Oxygen <=> 3-Methoxy-4-hydroxyphenylglycolaldehyde + Hydrogen peroxide + Methylamine (R04894, EC 1.4.3.4). Catalysed by monoamine oxidase: F7P10_35715.
- 3,4-Dihydroxyphenylethyleneglycol <=> 3,4-Dihydroxymandelaldehyde. 3,4-Dihydroxyphenylethyleneglycol + NAD+ <=> 3,4-Dihydroxymandelaldehyde + NADH + H+ (R04880, EC 1.1.1.1). Catalysed by S-(hydroxymethyl)glutathione dehydrogenase / alcohol dehydrogenase: F7P10_03110; alcohol dehydrogenase, propanol-preferring: F7P10_08055.
